A KEGG organism pathway
Organism: Spirosoma radiotolerans (Prokaryotes > Bacteria > Bacteroidota > Spirosoma)
Derived from the reference map by orthology, which does not show that the pathway is active here.
Only part of this genome's gene assignments is listed here.

## Reactions
L-Selenocysteine => L-Alanine + Hydrogen selenide. L-Selenocysteine + Reduced acceptor <=> Hydrogen selenide + L-Alanine + Acceptor (R03599, EC 4.4.1.16). Catalysed by cysteine desulfurase / selenocysteine lyase: SD10_14640, SD10_20225.
Hydrogen selenide => Selenophosphoric acid. ATP + Hydrogen selenide + H2O <=> AMP + Selenophosphoric acid + Orthophosphate (R03595, EC 2.7.9.3). Catalysed by selenide, water dikinase: SD10_16985.
Selenate => Adenylyl selenate. ATP + Selenate <=> Diphosphate + Adenylyl selenate (R04929, EC 2.7.7.4). Catalysed by sulfate adenylyltransferase subunit 1: SD10_10995; sulfate adenylyltransferase subunit 2: SD10_11000.
Se-Methyl-L-selenocysteine => Methaneselenol. Se-Methyl-L-selenocysteine + H2O <=> Pyruvate + Ammonia + Methaneselenol (R09366, EC 4.4.1.1). Catalysed by cystathionine gamma-lyase: SD10_27430.
L-Selenocysteine => L-Selenocystathionine. O-Phosphorylhomoserine + L-Selenocysteine <=> L-Selenocystathionine + Orthophosphate (R04944, EC 2.5.1.48). Catalysed by cystathionine gamma-synthase: SD10_13845, SD10_17720.
Selenohomocysteine => L-Selenomethionine. Selenohomocysteine + 5-Methyltetrahydropteroyltri-L-glutamate <=> L-Selenomethionine + Tetrahydropteroyltri-L-glutamate (R09365, EC 2.1.1.13, 2.1.1.14). Catalysed by 5-methyltetrahydrofolate--homocysteine methyltransferase: SD10_02565; 5-methyltetrahydropteroyltriglutamate--homocysteine methyltransferase: SD10_09465, SD10_25155.
L-Selenomethionine => Methaneselenol. L-Selenomethionine + H2O <=> Methaneselenol + Ammonia + 2-Oxobutanoate (R04770, EC 4.4.1.1). Catalysed by cystathionine gamma-lyase: SD10_27430.
L-Selenomethionine => Selenomethionyl-tRNA(Met). ATP + L-Selenomethionine + tRNA(Met) <=> AMP + Diphosphate + Selenomethionyl-tRNA(Met) (R04773, EC 6.1.1.10). Catalysed by methionyl-tRNA synthetase: SD10_14060.
L-Selenocysteine => L-Selenocystathionine. O-Succinyl-L-homoserine + L-Selenocysteine <=> L-Selenocystathionine + Succinate (R04946, EC 2.5.1.48). Catalysed by cystathionine gamma-synthase: SD10_13845, SD10_17720.
Selenite => Hydrogen selenide. Hydrogen selenide + 3 NADP+ + 3 H2O <=> Selenite + 3 NADPH + 5 H+ (R03596, EC 1.8.1.9). Catalysed by thioredoxin reductase (NADPH): SD10_13485, SD10_17465, SD10_22670.
Methylselenic acid => Methaneselenol. 2 NADPH + 2 H+ + Methylselenic acid <=> 2 NADP+ + 2 H2O + Methaneselenol (R09372, EC 1.8.1.9). Catalysed by thioredoxin reductase (NADPH): SD10_13485, SD10_17465, SD10_22670.

Name of this pathway: Selenocompound metabolism - Spirosoma radiotolerans
KEGG pathway srd00450
Class: Metabolism > Metabolism of other amino acids
